Ubiquinone and other terpenoid-quinone biosynthesis in Polaromonas sp. JS666
Subsystem of KBase model GCF_000013865.1, a genome-scale metabolic model of Polaromonas sp. JS666. It holds 15 reactions and 17 genes.
The model file names no subsystems; reactions are grouped by the subsystem or pathway that their identifiers have in BiGG, VMH, KEGG or MetaCyc, so a group may be only a fragment of its pathway.

1. L-Tyrosine:2-oxoglutarate aminotransferase (rxn00527_c0), EC 2.6.1.1, 2.6.1.5, 2.6.1.57
   2-Oxoglutarate + L-Tyrosine ⇌ L-Glutamate + p-hydroxyphenylpyruvate  (cytosol)
   Genes: (BPRO_RS10895 and BPRO_RS10820 and BPRO_RS11925 and BPRO_RS16305 and BPRO_RS11935 and BPRO_RS14385 and BPRO_RS21165) or BPRO_RS10820 or (BPRO_RS03950 and BPRO_RS08445)

2. 4-Hydroxyphenylpyruvate:oxygen oxidoreductase (hydroxylating,decarboxylating) (rxn01827_c0), EC 1.13.11.27
   O2 + p-hydroxyphenylpyruvate ⇌ CO2 + Homogentisate  (cytosol)
   Genes: BPRO_RS09225 and BPRO_RS09230 and BPRO_RS21040 and BPRO_RS22490

3. chorismate pyruvate-lyase (4-hydroxybenzoate-forming) (rxn00966_c0), EC 4.1.3.40
   Chorismate → Pyruvate + 4-Hydroxybenzoate  (cytosol)

4. solanesyl-diphosphate:4-hydroxybenzoate nonaprenyltransferase (rxn05034_c0), EC 2.5.1.39
   4-Hydroxybenzoate + Solanesyl diphosphate ⇌ PPi + H+ + Nonaprenyl-4-hydroxybenzoate  (cytosol)
   Genes: BPRO_RS02345

5. all-trans-octaprenyl-diphosphate:4-hydroxybenzoate 3-octaprenyltransferase (rxn03893_c0), EC 2.5.1.-, 2.5.1.39
   4-Hydroxybenzoate + Farnesylfarnesylgeraniol → PPi + H+ + 3-Octaprenyl-4-hydroxybenzoate  (cytosol)
   Genes: BPRO_RS02345

6. 3-octaprenyl-4-hydroxybenzoate carboxy-lyase (rxn03393_c0), EC 4.1.1.-
   H+ + 3-Octaprenyl-4-hydroxybenzoate → CO2 + 2-Octaprenylphenol  (cytosol)

7. rxn03394 (rxn03394_c0), EC 1.14.13.-
   NADPH + O2 + H+ + 2-Octaprenylphenol → H2O + NADP + 2-Octaprenyl-6-hydroxyphenol  (cytosol)
   Genes: BPRO_RS04250

8. S-adenosyl-L-methionine:3-(all-trans-octaprenyl)benzene-1,2-diol 2-O-methyltransferase (rxn03395_c0), EC 2.1.1.222
   S-Adenosyl-L-methionine + 2-Octaprenyl-6-hydroxyphenol ⇌ S-Adenosyl-homocysteine + H+ + 2-Octaprenyl-6-methoxyphenol  (cytosol)
   Genes: BPRO_RS08945

9. 3-demethylubiquinone-9 3-o-methyltransferase (rxn11946_c0), EC 2.1.1.64
   S-Adenosyl-L-methionine + 2-Octaprenyl-3-methyl-5-hydroxy-6-methoxy-1,4-benzoquinone ⇌ S-Adenosyl-homocysteine + H+ + Ubiquinone-8  (cytosol)
   Genes: BPRO_RS08945

10. Chorismate hydroxymutase (rxn01258_c0), EC 5.4.4.2, 5.4.99.6
   Chorismate → Isochorismate  (cytosol)

11. rxn03397_c0, EC 2.1.1.201
   S-Adenosyl-L-methionine + 2-Octaprenyl-6-methoxy-1,4-benzoquinone → S-Adenosyl-homocysteine + H+ + 2-Octaprenyl-3-methyl-6-methoxy-1,4-benzoquinone  (cytosol)

12. 2-Octaprenyl-3-methyl-6-methoxy-1,4-benzoquinone ,NADPH2:oxygen oxidoreductase (rxn04139_c0), EC 1.14.13.-
   NADPH + O2 + H+ + 2-Octaprenyl-3-methyl-6-methoxy-1,4-benzoquinone → H2O + NADP + 2-Octaprenyl-3-methyl-5-hydroxy-6-methoxy-1,4-benzoquinone  (cytosol)
   Genes: BPRO_RS05560

13. (1R,6R)-6-hydroxy-2-succinylcyclohexa-2,4-diene-1-carboxylate hydrolyase (2-succinylbenzoate-forming) (rxn02832_c0), EC 4.2.1.113
   SHCHC → H2O + Succinylbenzoate  (cytosol)

14. O-Succinylbenzoate:CoA ligase (AMP-forming) (rxn02831_c0), EC 6.2.1.26
   ATP + CoA + Succinylbenzoate → PPi + AMP + H+ + Succinylbenzoyl-CoA  (cytosol)

15. O-Succinylbenzoyl-CoA 1,4-dihydroxy-2-naphthoate-lyase (rxn02898_c0), EC 4.1.3.36
   Succinylbenzoyl-CoA → CoA + 1-4-Dihydroxy-2-naphthoate  (cytosol)

Genes: BPRO_RS08945, BPRO_RS02345, BPRO_RS10895, BPRO_RS10820, BPRO_RS11925, BPRO_RS16305, BPRO_RS11935, BPRO_RS14385, BPRO_RS21165, BPRO_RS03950, BPRO_RS08445, BPRO_RS05560, BPRO_RS09225, BPRO_RS09230, BPRO_RS21040, BPRO_RS22490, BPRO_RS04250